A KEGG organism pathway
Organism: Marinarcus sediminis PCE-1
The steps and any description are KEGG's general ones. This genome's genes are matched to them by orthology.
Only part of this genome's gene assignments is listed here.

## Reactions
  L-Threonine => 2-Oxobutanoate. L-Threonine <=> 2-Oxobutanoate + Ammonia (R00996, EC 4.3.1.19). Catalysed by threonine dehydratase: ilvA (ACNI3C_02255).

Name of this pathway: Valine, leucine and isoleucine biosynthesis - Marinarcus sediminis PCE-1
KEGG pathway mseq00290
Class: Metabolism > Amino acid metabolism

## Modules complete in this genome
  Isoleucine biosynthesis, threonine => 2-oxobutanoate => isoleucine (M00570)
